L-asparagine biosynthesis II

Organism: Rosa multiflora
Source: RmultifloraCyc enzyme list, placed on PMN pathways by enzyme name (computationally predicted pathway/genome database)

Identifier: ASPARAGINESYN-PWY
Synonyms: L-asparagine - L-aspartate pathway
Pathway class: L-asparagine Biosynthesis
Part of: superpathway of L-asparagine biosynthesis
Evidence in the reference record: experimental

Reactions in order:
1. ATP + L-aspartate + ammonium => diphosphate + AMP + L-asparagine + H+ (EC 6.3.1.1; ASNSYNA-RXN)
   enzyme: asparagine synthetase, encoded by RMU_SC0000431.1_G000004, RMU_SC0000431.1_G000011, RMU_SC0000431.1_G000029, RMU_SC0018769.1_G000001, RMU_SC0006047.1_G000003, RMU_SC0020161.1_G000004, RMU_SC0000881.1_G000005, RMU_SC0000881.1_G000007, RMU_SC0000929.1_G000008, RMU_SC0000929.1_G000014, RMU_SC0000929.1_G000017, RMU_SC0000929.1_G000029, RMU_SC0000929.1_G000039, RMU_SC0023543.1_G000001, RMU_SC0024476.1_G000001, RMU_SC0025329.1_G000001, RMU_SC0007010.1_G000001, RMU_SC0007415.1_G000028, RMU_SC0007415.1_G000045, RMU_SC0007415.1_G000054, RMU_SC0001699.1_G000005, RMU_SC0002156.1_G000011, RMU_SC0009639.1_G000009, RMU_SC0009639.1_G000019, RMU_SC0010543.1_G000008, RMU_SC0010543.1_G000010, RMU_SC0004283.1_G000004, RMU_SC0004283.1_G000008, RMU_SC0004283.1_G000029, RMU_SC0004283.1_G000045, RMU_SC0004283.1_G000053, RMU_SC0004728.1_G000004, RMU_SC0011941.1_G000022

Genes (33): RMU_SC0000431.1_G000004, RMU_SC0000431.1_G000011, RMU_SC0000431.1_G000029, RMU_SC0018769.1_G000001, RMU_SC0006047.1_G000003, RMU_SC0020161.1_G000004, RMU_SC0000881.1_G000005, RMU_SC0000881.1_G000007, RMU_SC0000929.1_G000008, RMU_SC0000929.1_G000014, RMU_SC0000929.1_G000017, RMU_SC0000929.1_G000029, RMU_SC0000929.1_G000039, RMU_SC0023543.1_G000001, RMU_SC0024476.1_G000001, RMU_SC0025329.1_G000001, RMU_SC0007010.1_G000001, RMU_SC0007415.1_G000028, RMU_SC0007415.1_G000045, RMU_SC0007415.1_G000054, RMU_SC0001699.1_G000005, RMU_SC0002156.1_G000011, RMU_SC0009639.1_G000009, RMU_SC0009639.1_G000019, RMU_SC0010543.1_G000008, RMU_SC0010543.1_G000010, RMU_SC0004283.1_G000004, RMU_SC0004283.1_G000008, RMU_SC0004283.1_G000029, RMU_SC0004283.1_G000045, RMU_SC0004283.1_G000053, RMU_SC0004728.1_G000004, RMU_SC0011941.1_G000022
